Organism: Centropus bengalensis. Proteins placed by automatic annotation (unreviewed entries).

Member: gluconokinase (EC 2.7.1.12). Genes: Idnk (CENBEN_R14267, A0A852M952)
  D-gluconate + ATP = 6-phospho-D-gluconate + ADP + H(+) [RHEA:19433]

Pathway: D-gluconate degradation (carbohydrate acid metabolism) in Centropus bengalensis.
